# Fatty acid biosynthesis - Geobacillus subterraneus
KEGG pathway gsr00061
Organism: Geobacillus subterraneus (Prokaryotes > Bacteria > Bacilli > Geobacillus)
Projected from a reference pathway through KEGG orthologs, so not all of it need apply to this organism.
Class: Metabolism > Lipid metabolism

Fatty acid biosynthesis, elongation (module M00083, complete in this genome)
Step 1: Acetyl-[acyl-carrier protein] + Malonyl-[acyl-carrier protein] => Acetoacetyl-[acp]. Acetyl-[acyl-carrier protein] + Malonyl-[acyl-carrier protein] <=> Acetoacetyl-[acp] + CO2 + Acyl-carrier protein (R04355, EC 2.3.1.179). Catalysed by 3-oxoacyl-[acyl-carrier-protein] synthase II: GS3922_05740.
Step 2: Acetoacetyl-[acp] <=> (3R)-3-Hydroxybutanoyl-[acyl-carrier protein]. (3R)-3-Hydroxybutanoyl-[acyl-carrier protein] + NADP+ <=> Acetoacetyl-[acp] + NADPH + H+ (R04533, EC 1.1.1.100). Catalysed by 3-oxoacyl-[acyl-carrier protein] reductase: GS3922_02355, fabG (GS3922_02450), GS3922_06195, GS3922_08310, fabG (GS3922_10075), GS3922_10570, GS3922_11365.
Step 3: (3R)-3-Hydroxybutanoyl-[acyl-carrier protein] <=> But-2-enoyl-[acyl-carrier protein]. (3R)-3-Hydroxybutanoyl-[acyl-carrier protein] <=> But-2-enoyl-[acyl-carrier protein] + H2O (R04428, EC 4.2.1.59). Catalysed by 3-hydroxyacyl-[acyl-carrier-protein] dehydratase: GS3922_16640.
Step 4: But-2-enoyl-[acyl-carrier protein] <=> Butyryl-[acp]. Butyryl-[acp] + NAD+ <=> But-2-enoyl-[acyl-carrier protein] + NADH + H+ (R04429, EC 1.3.1.9). Catalysed by enoyl-[acyl-carrier protein] reductase I: GS3922_05905. Alternatively: Butyryl-[acp] + NADP+ <=> But-2-enoyl-[acyl-carrier protein] + NADPH + H+ (R04430, EC 1.3.1.10, 1.3.1.104). Catalysed by enoyl-[acyl-carrier protein] reductase I: GS3922_05905; enoyl-[acyl-carrier protein] reductase III: GS3922_13360.
Step 5: Butyryl-[acp] + Malonyl-[acyl-carrier protein] => 3-Oxohexanoyl-[acp]. Butyryl-[acp] + Malonyl-[acyl-carrier protein] <=> 3-Oxohexanoyl-[acp] + CO2 + Acyl-carrier protein (R04952, EC 2.3.1.179). Catalysed by 3-oxoacyl-[acyl-carrier-protein] synthase II: GS3922_05740.
Step 6: 3-Oxohexanoyl-[acp] <=> (3R)-3-Hydroxyhexanoyl-[acyl-carrier protein]. (3R)-3-Hydroxyhexanoyl-[acyl-carrier protein] + NADP+ <=> 3-Oxohexanoyl-[acp] + NADPH + H+ (R04953, EC 1.1.1.100). Catalysed by 3-oxoacyl-[acyl-carrier protein] reductase: GS3922_02355, fabG, GS3922_06195, GS3922_08310, GS3922_10570, GS3922_11365.
Step 7: (3R)-3-Hydroxyhexanoyl-[acyl-carrier protein] <=> trans-Hex-2-enoyl-[acp]. (3R)-3-Hydroxyhexanoyl-[acyl-carrier protein] <=> trans-Hex-2-enoyl-[acp] + H2O (R04954, EC 4.2.1.59). Catalysed by 3-hydroxyacyl-[acyl-carrier-protein] dehydratase: GS3922_16640.
Step 8: trans-Hex-2-enoyl-[acp] <=> Hexanoyl-[acp]. Hexanoyl-[acp] + NAD+ <=> trans-Hex-2-enoyl-[acp] + NADH + H+ (R04955, EC 1.3.1.9). Catalysed by enoyl-[acyl-carrier protein] reductase I: GS3922_05905. Alternatively: Hexanoyl-[acp] + NADP+ <=> trans-Hex-2-enoyl-[acp] + NADPH + H+ (R04956, EC 1.3.1.10, 1.3.1.104). Catalysed by enoyl-[acyl-carrier protein] reductase I: GS3922_05905; enoyl-[acyl-carrier protein] reductase III: GS3922_13360.
Step 9: Hexanoyl-[acp] + Malonyl-[acyl-carrier protein] => 3-Oxooctanoyl-[acp]. Hexanoyl-[acp] + Malonyl-[acyl-carrier protein] <=> 3-Oxooctanoyl-[acp] + CO2 + Acyl-carrier protein (R04957, EC 2.3.1.179). Catalysed by 3-oxoacyl-[acyl-carrier-protein] synthase II: GS3922_05740.
Step 10: 3-Oxooctanoyl-[acp] <=> (3R)-3-Hydroxyoctanoyl-[acyl-carrier protein]. (3R)-3-Hydroxyoctanoyl-[acyl-carrier protein] + NADP+ <=> 3-Oxooctanoyl-[acp] + NADPH + H+ (R04536, EC 1.1.1.100). Catalysed by 3-oxoacyl-[acyl-carrier protein] reductase: GS3922_02355, fabG, GS3922_06195, GS3922_08310, GS3922_10570, GS3922_11365.
Step 11: (3R)-3-Hydroxyoctanoyl-[acyl-carrier protein] <=> trans-Oct-2-enoyl-[acp]. (3R)-3-Hydroxyoctanoyl-[acyl-carrier protein] <=> trans-Oct-2-enoyl-[acp] + H2O (R04537, EC 4.2.1.59). Catalysed by 3-hydroxyacyl-[acyl-carrier-protein] dehydratase: GS3922_16640.
Step 12: trans-Oct-2-enoyl-[acp] <=> Octanoyl-[acp]. Octanoyl-[acp] + NAD+ <=> trans-Oct-2-enoyl-[acp] + NADH + H+ (R04958, EC 1.3.1.9). Catalysed by enoyl-[acyl-carrier protein] reductase I: GS3922_05905. Alternatively: Octanoyl-[acp] + NADP+ <=> trans-Oct-2-enoyl-[acp] + NADPH + H+ (R04959, EC 1.3.1.10, 1.3.1.104). Catalysed by enoyl-[acyl-carrier protein] reductase I: GS3922_05905; enoyl-[acyl-carrier protein] reductase III: GS3922_13360.
Step 13: Octanoyl-[acp] + Malonyl-[acyl-carrier protein] => 3-Oxodecanoyl-[acp]. Octanoyl-[acp] + Malonyl-[acyl-carrier protein] <=> 3-Oxodecanoyl-[acp] + CO2 + Acyl-carrier protein (R04960, EC 2.3.1.179). Catalysed by 3-oxoacyl-[acyl-carrier-protein] synthase II: GS3922_05740.
Step 14: 3-Oxodecanoyl-[acp] <=> (3R)-3-Hydroxydecanoyl-[acyl-carrier protein]. (3R)-3-Hydroxydecanoyl-[acyl-carrier protein] + NADP+ <=> 3-Oxodecanoyl-[acp] + NADPH (R04534, EC 1.1.1.100). Catalysed by 3-oxoacyl-[acyl-carrier protein] reductase: GS3922_02355, fabG, GS3922_06195, GS3922_08310, GS3922_10570, GS3922_11365.
Step 15: (3R)-3-Hydroxydecanoyl-[acyl-carrier protein] <=> trans-Dec-2-enoyl-[acp]. (3R)-3-Hydroxydecanoyl-[acyl-carrier protein] <=> trans-Dec-2-enoyl-[acp] + H2O (R04535, EC 4.2.1.59). Catalysed by 3-hydroxyacyl-[acyl-carrier-protein] dehydratase: GS3922_16640.
Step 16: trans-Dec-2-enoyl-[acp] <=> Decanoyl-[acp]. Decanoyl-[acp] + NAD+ <=> trans-Dec-2-enoyl-[acp] + NADH + H+ (R04961, EC 1.3.1.9). Catalysed by enoyl-[acyl-carrier protein] reductase I: GS3922_05905. Alternatively: Decanoyl-[acp] + NADP+ <=> trans-Dec-2-enoyl-[acp] + NADPH + H+ (R04962, EC 1.3.1.10, 1.3.1.104). Catalysed by enoyl-[acyl-carrier protein] reductase I: GS3922_05905; enoyl-[acyl-carrier protein] reductase III: GS3922_13360.
Step 17: Decanoyl-[acp] + Malonyl-[acyl-carrier protein] => 3-Oxododecanoyl-[acp]. Decanoyl-[acp] + Malonyl-[acyl-carrier protein] <=> 3-Oxododecanoyl-[acp] + CO2 + Acyl-carrier protein (R04963, EC 2.3.1.179). Catalysed by 3-oxoacyl-[acyl-carrier-protein] synthase II: GS3922_05740.
Step 18: 3-Oxododecanoyl-[acp] <=> (3R)-3-Hydroxydodecanoyl-[acyl-carrier protein]. (3R)-3-Hydroxydodecanoyl-[acyl-carrier protein] + NADP+ <=> 3-Oxododecanoyl-[acp] + NADPH + H+ (R04964, EC 1.1.1.100). Catalysed by 3-oxoacyl-[acyl-carrier protein] reductase: GS3922_02355, fabG, GS3922_06195, GS3922_08310, GS3922_10570, GS3922_11365.
Step 19: (3R)-3-Hydroxydodecanoyl-[acyl-carrier protein] <=> trans-Dodec-2-enoyl-[acp]. (3R)-3-Hydroxydodecanoyl-[acyl-carrier protein] <=> trans-Dodec-2-enoyl-[acp] + H2O (R04965, EC 4.2.1.59). Catalysed by 3-hydroxyacyl-[acyl-carrier-protein] dehydratase: GS3922_16640.
Step 20: trans-Dodec-2-enoyl-[acp] <=> Dodecanoyl-[acyl-carrier protein]. Dodecanoyl-[acyl-carrier protein] + NAD+ <=> trans-Dodec-2-enoyl-[acp] + NADH + H+ (R04724, EC 1.3.1.9). Catalysed by enoyl-[acyl-carrier protein] reductase I: GS3922_05905. Alternatively: Dodecanoyl-[acyl-carrier protein] + NADP+ <=> trans-Dodec-2-enoyl-[acp] + NADPH + H+ (R04725, EC 1.3.1.10, 1.3.1.104). Catalysed by enoyl-[acyl-carrier protein] reductase I: GS3922_05905; enoyl-[acyl-carrier protein] reductase III: GS3922_13360.
Step 21: Dodecanoyl-[acyl-carrier protein] + Malonyl-[acyl-carrier protein] => 3-Oxotetradecanoyl-[acp]. Dodecanoyl-[acyl-carrier protein] + Malonyl-[acyl-carrier protein] <=> 3-Oxotetradecanoyl-[acp] + CO2 + Acyl-carrier protein (R04726, EC 2.3.1.179). Catalysed by 3-oxoacyl-[acyl-carrier-protein] synthase II: GS3922_05740.
Step 22: 3-Oxotetradecanoyl-[acp] <=> (3R)-3-Hydroxytetradecanoyl-[acyl-carrier protein]. (3R)-3-Hydroxytetradecanoyl-[acyl-carrier protein] + NADP+ <=> 3-Oxotetradecanoyl-[acp] + NADPH + H+ (R04566, EC 1.1.1.100). Catalysed by 3-oxoacyl-[acyl-carrier protein] reductase: GS3922_02355, fabG, GS3922_06195, GS3922_08310, GS3922_10570, GS3922_11365.
Step 23: (3R)-3-Hydroxytetradecanoyl-[acyl-carrier protein] <=> trans-Tetradec-2-enoyl-[acp]. (3R)-3-Hydroxytetradecanoyl-[acyl-carrier protein] <=> trans-Tetradec-2-enoyl-[acp] + H2O (R04568, EC 4.2.1.59). Catalysed by 3-hydroxyacyl-[acyl-carrier-protein] dehydratase: GS3922_16640.
Step 24: trans-Tetradec-2-enoyl-[acp] <=> Tetradecanoyl-[acp]. Tetradecanoyl-[acp] + NAD+ <=> trans-Tetradec-2-enoyl-[acp] + NADH + H+ (R04966, EC 1.3.1.9). Catalysed by enoyl-[acyl-carrier protein] reductase I: GS3922_05905. Alternatively: Tetradecanoyl-[acp] + NADP+ <=> trans-Tetradec-2-enoyl-[acp] + NADPH + H+ (R04967, EC 1.3.1.10, 1.3.1.104). Catalysed by enoyl-[acyl-carrier protein] reductase I: GS3922_05905; enoyl-[acyl-carrier protein] reductase III: GS3922_13360.
Step 25: Tetradecanoyl-[acp] + Malonyl-[acyl-carrier protein] => 3-Oxohexadecanoyl-[acp]. Tetradecanoyl-[acp] + Malonyl-[acyl-carrier protein] <=> 3-Oxohexadecanoyl-[acp] + CO2 + Acyl-carrier protein (R04968, EC 2.3.1.179). Catalysed by 3-oxoacyl-[acyl-carrier-protein] synthase II: GS3922_05740.
Step 26: 3-Oxohexadecanoyl-[acp] <=> (3R)-3-Hydroxypalmitoyl-[acyl-carrier protein]. (3R)-3-Hydroxypalmitoyl-[acyl-carrier protein] + NADP+ <=> 3-Oxohexadecanoyl-[acp] + NADPH + H+ (R04543, EC 1.1.1.100). Catalysed by 3-oxoacyl-[acyl-carrier protein] reductase: GS3922_02355, fabG, GS3922_06195, GS3922_08310, GS3922_10570, GS3922_11365.
Step 27: (3R)-3-Hydroxypalmitoyl-[acyl-carrier protein] <=> trans-Hexadec-2-enoyl-[acp]. (3R)-3-Hydroxypalmitoyl-[acyl-carrier protein] <=> trans-Hexadec-2-enoyl-[acp] + H2O (R04544, EC 4.2.1.59). Catalysed by 3-hydroxyacyl-[acyl-carrier-protein] dehydratase: GS3922_16640.
Step 28: trans-Hexadec-2-enoyl-[acp] <=> Hexadecanoyl-[acp]. Hexadecanoyl-[acp] + NAD+ <=> trans-Hexadec-2-enoyl-[acp] + NADH + H+ (R04969, EC 1.3.1.9). Catalysed by enoyl-[acyl-carrier protein] reductase I: GS3922_05905. Alternatively: Hexadecanoyl-[acp] + NADP+ <=> trans-Hexadec-2-enoyl-[acp] + NADPH + H+ (R04970, EC 1.3.1.10, 1.3.1.104). Catalysed by enoyl-[acyl-carrier protein] reductase I: GS3922_05905; enoyl-[acyl-carrier protein] reductase III: GS3922_13360.

Fatty acid biosynthesis, initiation (module M00082, complete in this genome)
Step 1: Acetyl-CoA <=> Malonyl-CoA. ATP + Acetyl-CoA + HCO3- <=> ADP + Orthophosphate + Malonyl-CoA (R00742, EC 6.4.1.2). Catalysed by acetyl-CoA carboxylase, biotin carboxylase subunit: GS3922_04155, GS3922_08585; acetyl-CoA carboxylase carboxyl transferase subunit alpha: GS3922_02510; acetyl-CoA carboxylase carboxyl transferase subunit beta: GS3922_02505; acetyl-CoA carboxylase biotin carboxyl carrier protein: GS3922_04150, GS3922_08580.
Step 2: Malonyl-CoA => Malonyl-[acyl-carrier protein]. Malonyl-CoA + Acyl-carrier protein <=> CoA + Malonyl-[acyl-carrier protein] (R01626, EC 2.3.1.39). Catalysed by [acyl-carrier-protein] S-malonyltransferase: GS3922_10575.
Step 3: From the substrate of step 1: Acetyl-CoA => Acetyl-[acyl-carrier protein]. Reaction R01624. No gene is listed for this step.
Step 4: Acetyl-[acyl-carrier protein] + Malonyl-[acyl-carrier protein] => Acetoacetyl-[acp]. Reaction R04355 (GS3922_05740), as in step 1 of module M00083.
- Alternative to steps 3-4: Acetyl-CoA + Malonyl-[acyl-carrier protein] => Acetoacetyl-[acp]. Acetyl-CoA + Malonyl-[acyl-carrier protein] <=> Acetoacetyl-[acp] + CoA + CO2 (R10707, EC 2.3.1.180). Catalysed by 3-oxoacyl-[acyl-carrier-protein] synthase III: GS3922_05735.

Further reactions
- Hexadecanoic acid => Palmitoyl-CoA. ATP + Hexadecanoic acid + CoA <=> AMP + Palmitoyl-CoA + Diphosphate (R01280, EC 6.2.1.3). Catalysed by long-chain-fatty-acid---CoA ligase: GS3922_02335, GS3922_02755, GS3922_06235, GS3922_11340, GS3922_12675.
- Acyl-[acyl-carrier protein] + Malonyl-[acyl-carrier protein] => 3-Oxoacyl-[acyl-carrier protein]. Acyl-[acyl-carrier protein] + Malonyl-[acyl-carrier protein] <=> 3-Oxoacyl-[acyl-carrier protein] + CO2 + Acyl-carrier protein (R02768, EC 2.3.1.179). Catalysed by 3-oxoacyl-[acyl-carrier-protein] synthase II: GS3922_05740.
- 3-Oxoacyl-[acyl-carrier protein] <=> (3R)-3-Hydroxyacyl-[acyl-carrier protein]. (3R)-3-Hydroxyacyl-[acyl-carrier protein] + NADP+ <=> 3-Oxoacyl-[acyl-carrier protein] + NADPH + H+ (R02767, EC 1.1.1.100). Catalysed by 3-oxoacyl-[acyl-carrier protein] reductase: GS3922_02355, fabG, GS3922_06195, GS3922_08310, GS3922_10570, GS3922_11365.
- (3R)-3-Hydroxyacyl-[acyl-carrier protein] <=> trans-2,3-Dehydroacyl-[acyl-carrier protein]. (3R)-3-Hydroxyacyl-[acyl-carrier protein] <=> trans-2,3-Dehydroacyl-[acyl-carrier protein] + H2O (R10208, EC 4.2.1.59). Catalysed by 3-hydroxyacyl-[acyl-carrier-protein] dehydratase: GS3922_16640.
- trans-2,3-Dehydroacyl-[acyl-carrier protein] <=> Acyl-[acyl-carrier protein]. Acyl-[acyl-carrier protein] + NAD+ <=> trans-2,3-Dehydroacyl-[acyl-carrier protein] + NADH + H+ (R01403, EC 1.3.1.9). Catalysed by enoyl-[acyl-carrier protein] reductase I: GS3922_05905.
- trans-2,3-Dehydroacyl-[acyl-carrier protein] <=> Acyl-[acyl-carrier protein]. Acyl-[acyl-carrier protein] + NADP+ <=> trans-2,3-Dehydroacyl-[acyl-carrier protein] + NADPH + H+ (R01404, EC 1.3.1.10, 1.3.1.104). Catalysed by enoyl-[acyl-carrier protein] reductase I: GS3922_05905; enoyl-[acyl-carrier protein] reductase III: GS3922_13360.
- Hexadecanoyl-[acp] + Malonyl-[acyl-carrier protein] => 3-Oxostearoyl-[acp]. Hexadecanoyl-[acp] + Malonyl-[acyl-carrier protein] <=> 3-Oxostearoyl-[acp] + Acyl-carrier protein + CO2 (R07762, EC 2.3.1.179). Catalysed by 3-oxoacyl-[acyl-carrier-protein] synthase II: GS3922_05740.
- 3-Oxostearoyl-[acp] <=> (3R)-3-Hydroxyoctadecanoyl-[acyl-carrier protein]. 3-Oxostearoyl-[acp] + NADPH + H+ <=> (3R)-3-Hydroxyoctadecanoyl-[acyl-carrier protein] + NADP+ (R07763, EC 1.1.1.100). Catalysed by 3-oxoacyl-[acyl-carrier protein] reductase: GS3922_02355, fabG, GS3922_06195, GS3922_08310, GS3922_10570, GS3922_11365.
- (3R)-3-Hydroxyoctadecanoyl-[acyl-carrier protein] <=> (2E)-Octadecenoyl-[acp]. (3R)-3-Hydroxyoctadecanoyl-[acyl-carrier protein] <=> (2E)-Octadecenoyl-[acp] + H2O (R07764, EC 2.3.1.-, 4.2.1.-). Catalysed by 3-hydroxyacyl-[acyl-carrier-protein] dehydratase: GS3922_16640.
- (2E)-Octadecenoyl-[acp] <=> Octadecanoyl-[acyl-carrier protein]. (2E)-Octadecenoyl-[acp] + NADH + H+ <=> Octadecanoyl-[acyl-carrier protein] + NAD+ (R07765, EC 1.3.1.9). Catalysed by enoyl-[acyl-carrier protein] reductase I: GS3922_05905.
- Long-chain fatty acid => Long-chain acyl-CoA. ATP + Long-chain fatty acid + CoA <=> AMP + Diphosphate + Long-chain acyl-CoA (R00390, EC 6.2.1.3). Catalysed by long-chain-fatty-acid---CoA ligase: GS3922_02335, GS3922_02755, GS3922_06235, GS3922_11340, GS3922_12675.

Other genes on the map
- GS3922_10565: acyl carrier protein [K02078]

Modules complete in this genome
- beta-Oxidation, acyl-CoA synthesis (M00086)
- Fatty acid biosynthesis, initiation (M00082)
- Fatty acid biosynthesis, elongation (M00083)
